# Pyrimidine metabolism - Leptolyngbya boryana
KEGG pathway lbo00240
Organism: Leptolyngbya boryana (Prokaryotes > Bacteria > Cyanobacteriota > Leptolyngbya)
The steps and any description are KEGG's general ones. This genome's genes are matched to them by orthology.
Class: Metabolism > Nucleotide metabolism

## Pyrimidine ribonucleotide biosynthesis, UMP => UDP/UTP,CDP/CTP (module M00052, complete in this genome)
Step 1: UMP <=> UDP. ATP + UMP <=> ADP + UDP (R00158, EC 2.7.4.22). Catalysed by uridylate kinase: LBWT_18560.
Step 2: UDP <=> UTP. ATP + UDP <=> ADP + UTP (R00156, EC 2.7.4.6). Catalysed by nucleoside-diphosphate kinase: LBWT_24340.
Step 3: UTP => CTP. ATP + UTP + Ammonia <=> ADP + Orthophosphate + CTP (R00571, EC 6.3.4.2). Catalysed by CTP synthase: LBWT_48320. Alternatively: ATP + UTP + L-Glutamine + H2O <=> ADP + Orthophosphate + CTP + L-Glutamate (R00573, EC 6.3.4.2). Catalysed by CTP synthase: LBWT_48320.
Step 4: CTP <=> CDP. ATP + CDP <=> ADP + CTP (R00570, EC 2.7.4.6). Catalysed by nucleoside-diphosphate kinase: LBWT_24340.

## Pyrimidine deoxyribonucleotide biosynthesis, UDP => dTTP (module M00938, partly present)
Step 1: UDP => dUDP. Reaction R02018. No gene is listed for this step.
Step 2: dUDP <=> dUTP. ATP + dUDP <=> ADP + dUTP (R02331, EC 2.7.4.6). Catalysed by nucleoside-diphosphate kinase: LBWT_24340.
Step 3: dUTP => dUMP. dUTP + H2O <=> dUMP + Diphosphate (R02100, EC 3.6.1.23). Catalysed by dUTP diphosphatase: LBWT_26450.
Step 4: dUMP => dTMP. 5,10-Methylenetetrahydrofolate + dUMP + NADPH + H+ <=> Tetrahydrofolate + dTMP + NADP+ (R06613, EC 2.1.1.148). Catalysed by thymidylate synthase (FAD): LBWT_38000.
Step 5: dTMP => dTDP. ATP + dTMP <=> ADP + dTDP (R02094, EC 2.7.4.9). Catalysed by dTMP kinase: LBWT_29670.
Step 6: dTDP <=> dTTP. ATP + dTDP <=> ADP + dTTP (R02093, EC 2.7.4.6). Catalysed by nucleoside-diphosphate kinase: LBWT_24340.

## Further reactions
3-Ureidopropionate => beta-Alanine. 3-Ureidopropionate + H2O <=> beta-Alanine + CO2 + Ammonia (R00905, EC 3.5.1.6). Catalysed by beta-ureidopropionase / N-carbamoyl-L-amino-acid hydrolase: LBWT_43100.
(R)-3-Ureidoisobutyrate => (R)-3-Amino-2-methylpropanoate. (R)-3-Ureidoisobutyrate + H2O <=> (R)-3-Amino-2-methylpropanoate + CO2 + Ammonia (R04666, EC 3.5.1.6). Catalysed by beta-ureidopropionase / N-carbamoyl-L-amino-acid hydrolase: LBWT_43100.
L-Glutamine => Carbamoyl phosphate. 2 ATP + L-Glutamine + HCO3- + H2O <=> 2 ADP + Orthophosphate + L-Glutamate + Carbamoyl phosphate (R00575, EC 6.3.5.5). Catalysed by carbamoyl-phosphate synthase large subunit: LBWT_54360; carbamoyl-phosphate synthase small subunit: LBWT_16400.
Carbamoyl phosphate => N-Carbamoyl-L-aspartate. Carbamoyl phosphate + L-Aspartate <=> Orthophosphate + N-Carbamoyl-L-aspartate (R01397, EC 2.1.3.2). Catalysed by aspartate carbamoyltransferase catalytic subunit: LBWT_36270.
N-Carbamoyl-L-aspartate <=> (S)-Dihydroorotate. (S)-Dihydroorotate + H2O <=> N-Carbamoyl-L-aspartate (R01993, EC 3.5.2.3). Catalysed by dihydroorotase: LBWT_26630, LBWT_6450.
Orotate + 5-Phospho-alpha-D-ribose 1-diphosphate <=> Orotidine 5'-phosphate. Orotidine 5'-phosphate + Diphosphate <=> Orotate + 5-Phospho-alpha-D-ribose 1-diphosphate (R01870, EC 2.4.2.10). Catalysed by orotate phosphoribosyltransferase: LBWT_37530.
Orotidine 5'-phosphate => UMP. Orotidine 5'-phosphate <=> UMP + CO2 (R00965, EC 4.1.1.23). Catalysed by orotidine-5'-phosphate decarboxylase: LBWT_8120.
Uracil => UMP. UMP + Diphosphate <=> Uracil + 5-Phospho-alpha-D-ribose 1-diphosphate (R00966, EC 2.4.2.9). Catalysed by uracil phosphoribosyltransferase: LBWT_16020, LBWT_50170; pyrimidine operon attenuation protein / uracil phosphoribosyltransferase: LBWT_29460.
UMP => Uridine. UMP + H2O <=> Uridine + Orthophosphate (R00963, EC 3.1.3.5). Catalysed by 5'/3'-nucleotidase: 5'-nucleotidase (LBWT_39990), LBWT_41540.
dUMP => dUDP. ATP + dUMP <=> ADP + dUDP (R02098, EC 2.7.4.9). Catalysed by dTMP kinase: LBWT_29670.
dUMP => Deoxyuridine. dUMP + H2O <=> Deoxyuridine + Orthophosphate (R02102, EC 3.1.3.5). Catalysed by 5'/3'-nucleotidase: 5'-nucleotidase, LBWT_41540.
dTMP => Thymidine. dTMP + H2O <=> Thymidine + Orthophosphate (R01569, EC 3.1.3.5). Catalysed by 5'/3'-nucleotidase: 5'-nucleotidase, LBWT_41540.
dTTP => dTMP. dTTP + H2O <=> dTMP + Diphosphate (R11323, EC 3.6.1.-). Catalysed by nucleoside triphosphate pyrophosphatase: LBWT_1120.
UTP => UMP. UTP + H2O <=> UMP + Diphosphate (R00662, EC 3.6.1.-). Catalysed by nucleoside triphosphate pyrophosphatase: LBWT_1120.
UTP => dUTP. dUTP + Thioredoxin disulfide + H2O <=> UTP + Thioredoxin (R02023, EC 1.17.4.2). Catalysed by ribonucleotide reductase, class II: LBWT_19490.
CTP => CMP. CTP + H2O <=> CMP + Diphosphate (R00515, EC 3.6.1.-). Catalysed by nucleoside triphosphate pyrophosphatase: LBWT_1120.
Cytosine => Uracil. Cytosine + H2O <=> Uracil + Ammonia (R00974, EC 3.5.4.1). Catalysed by cytosine/creatinine deaminase: LBWT_18200, LBWT_38440, LBWT_46310.
CMP => Cytidine. CMP + H2O <=> Cytidine + Orthophosphate (R00511, EC 3.1.3.5). Catalysed by 5'/3'-nucleotidase: 5'-nucleotidase, LBWT_41540.
CMP <=> CDP. ATP + CMP <=> ADP + CDP (R00512, EC 2.7.4.25). Catalysed by pantoate ligase / CMP/dCMP kinase: LBWT_17560.
dCDP <=> dCTP. ATP + dCDP <=> ADP + dCTP (R02326, EC 2.7.4.6). Catalysed by nucleoside-diphosphate kinase: LBWT_24340.
dCMP => Deoxycytidine. dCMP + H2O <=> Deoxycytidine + Orthophosphate (R01664, EC 3.1.3.5). Catalysed by 5'/3'-nucleotidase: 5'-nucleotidase, LBWT_41540.
dCMP <=> dCDP. ATP + dCMP <=> ADP + dCDP (R01665, EC 2.7.4.25). Catalysed by pantoate ligase / CMP/dCMP kinase: LBWT_17560.
2'-Deoxy-5-hydroxymethylcytidine-5'-diphosphate => 2'-Deoxy-5-hydroxymethylcytidine-5'-triphosphate. 2'-Deoxy-5-hydroxymethylcytidine-5'-diphosphate + ATP <=> 2'-Deoxy-5-hydroxymethylcytidine-5'-triphosphate + ADP (R00139, EC 2.7.4.6). Catalysed by nucleoside-diphosphate kinase: LBWT_24340.
dCTP => dUTP. dCTP + H2O <=> dUTP + Ammonia (R02325, EC 3.5.4.13). Catalysed by dCTP deaminase: LBWT_36440.
CTP => dCTP. dCTP + Thioredoxin disulfide + H2O <=> CTP + Thioredoxin (R02022, EC 1.17.4.2). Catalysed by ribonucleotide reductase, class II: LBWT_19490.
5-Methylcytosine => Thymine. 5-Methylcytosine + H2O <=> Thymine + Ammonia (R01411, EC 3.5.4.1). Catalysed by cytosine/creatinine deaminase: LBWT_18200, LBWT_38440, LBWT_46310.
3'-UMP => Uridine. 3'-UMP + H2O <=> Uridine + Orthophosphate (R01877, EC 3.1.3.6). Catalysed by 5'/3'-nucleotidase: 5'-nucleotidase, LBWT_41540.
3'-CMP => Cytidine. 3'-CMP + H2O <=> Cytidine + Orthophosphate (R02370, EC 3.1.3.6). Catalysed by 5'/3'-nucleotidase: 5'-nucleotidase, LBWT_41540.

## Other genes on the map
LBWT_48930: dihydroorotate oxidase

## Modules complete in this genome
Pyrimidine ribonucleotide biosynthesis, UMP => UDP/UTP,CDP/CTP (M00052)
